Glycosylphosphatidylinositol-anchor biosynthesis in Cutaneotrichosporon oleaginosum

Class: Glycolipid biosynthesis. Proteins placed by automatic annotation (unreviewed entries).

Member: 1-acylglycerol-3-phosphate O-acyltransferase (EC 2.3.1.51). Genes: CC85DRAFT_57080 (A0A0J1BDP9)
  a 1-acyl-sn-glycero-3-phosphate + an acyl-CoA = a 1,2-diacyl-sn-glycero-3-phosphate + CoA [RHEA:19709]
Other members. Genes: CC85DRAFT_289551 (A0A0J0XBH3), CC85DRAFT_289461 (A0A0J0XBS0), CC85DRAFT_330500 (A0A0J0XF90), CC85DRAFT_158535 (A0A0J0XH10), CC85DRAFT_286267 (A0A0J0XKJ6), CC85DRAFT_302915 (A0A0J0XKZ0), CC85DRAFT_328353 (A0A0J0XMI6), CC85DRAFT_282994 (A0A0J0XVI6), CC85DRAFT_325547 (A0A0J0XWH7), CC85DRAFT_282271 (A0A0J0XX48), CC85DRAFT_286853 (A0A0J1B0C4), CC85DRAFT_239112 (A0A0J1BE43)
